A KEGG organism pathway
Organism: Flavobacterium magnum (Prokaryotes > Bacteria > Bacteroidota > Flavobacterium)
Derived from the reference map by orthology, which does not show that the pathway is active here.
Only part of this genome's gene assignments is listed here.

[Genes]
  rplK (HYN48_06365): large subunit ribosomal protein L11 [K02867]
  rplU (HYN48_02550): large subunit ribosomal protein L21 [K02888]
  HYN48_04955: 50S ribosomal protein L25 [K02897]
  rpmF (HYN48_03985): large subunit ribosomal protein L32 [K02911]
  rpmG (HYN48_07980): large subunit ribosomal protein L33 [K02913]
  HYN48_14850: 50S ribosomal protein L34 [K02914]
  HYN48_00515: 50S ribosomal protein L36 [K02919]
  HYN48_00550: 50S ribosomal protein L6 [K02933]
  HYN48_00645: 30S ribosomal protein S12 [K02950]
  HYN48_01945: 30S ribosomal protein S16 [K02959]
  rpsR (HYN48_14380): small subunit ribosomal protein S18 [K02963]
  HYN48_00605: 30S ribosomal protein S19 [K02965]
  rpsB (HYN48_04980): small subunit ribosomal protein S2 [K02967]
  HYN48_00555: 30S ribosomal protein S8 [K02994]

The pathway described above: Ribosome - Flavobacterium magnum
KEGG pathway fmg03010
Class: Genetic Information Processing > Translation
